Protein biosynthesis > ribosome biogenesis > large ribosomal subunit (LSU) > LSU proteome > component RPL6
Lolium perenne, MapMan bin assignment (PLAZA 5.0)

Identifier: 17.1.2.1.4
Parent bin: Protein biosynthesis > ribosome biogenesis > large ribosomal subunit (LSU) > LSU proteome

Genes assigned to this bin (1):
- V3.Lp_chr6_0G7538
